Organism: Lolium perenne
Source: MapMan bin assignment (PLAZA 5.0)

Genes assigned to this bin (3):
- V3.Lp_chr5_0G3640
- V3.Lp_chr7_0.1G5170
- V3.Lp_chr7_0.1G7464

MapMan bin: Cell cycle organisation > DNA replication > elongation > DNA polymerase epsilon complex > non-catalytic component Dpb2
Identifier: 13.2.3.3.2
Parent bin: Cell cycle organisation > DNA replication > elongation > DNA polymerase epsilon complex
